(S)-3-hydroxy-3-methylglutaryl-CoA degradation in Pandoraea aquatica

Class: Metabolic intermediate metabolism. Proteins placed by automatic annotation (unreviewed entries).

Sub-pathway: acetoacetate from (S)-3-hydroxy-3-methylglutaryl-CoA
Step 1 of 1: hydroxymethylglutaryl-CoA lyase (EC 4.1.3.4). Genes: PAQ31011_01566 (A0A5E4TRG4)
  (3S)-3-hydroxy-3-methylglutaryl-CoA = acetoacetate + acetyl-CoA [RHEA:24404]
